Organism: Triticum turgidum
Source: MapMan bin assignment (PLAZA 5.0)

Genes assigned to this bin (4):
TRITD7Bv1G145470, TRITD6Av1G010740, TRITD7Av1G200850, TRITD6Bv1G016300

MapMan bin: RNA biosynthesis > RNA polymerase II-dependent transcription > upstream transcription pausing > regulatory protein (BDR)
Identifier: 15.3.7.1
Parent bin: RNA biosynthesis > RNA polymerase II-dependent transcription > upstream transcription pausing
